A KEGG organism pathway
Organism: Tenacibaculum tangerinum (Prokaryotes > Bacteria > Bacteroidota > Tenacibaculum)
Derived from the reference map by orthology, which does not show that the pathway is active here.
Only part of this genome's gene assignments is listed here.

Reactions
5-Oxoproline => L-Glutamate. ATP + 5-Oxoproline + 2 H2O <=> ADP + Orthophosphate + L-Glutamate (R00251, EC 3.5.2.9). Catalysed by 5-oxoprolinase (ATP-hydrolysing) subunit A: pxpA (P8625_08620); 5-oxoprolinase (ATP-hydrolysing) subunit B: pxpB (P8625_08615); 5-oxoprolinase (ATP-hydrolysing) subunit C: P8625_08610.
Glutathione => Glutathione disulfide. Hydrogen peroxide + 2 Glutathione <=> Glutathione disulfide + 2 H2O (R00274, EC 1.11.1.9). Catalysed by glutathione peroxidase: P8625_09060.
Glutathione => Cys-Gly + L-Glutamate. Glutathione + H2O <=> Cys-Gly + L-Glutamate (R00494, EC 3.4.19.13). Catalysed by gamma-glutamyltranspeptidase / glutathione hydrolase: ggt (P8625_00740).
Cys-Gly => Glycine + L-Cysteine. Cys-Gly + H2O <=> L-Cysteine + Glycine (R00899, EC 3.4.11.2, 3.4.13.-). Catalysed by aminopeptidase N: P8625_04055; dipeptidase D: P8625_00775.
Glutathione + L-Amino acid => (5-L-Glutamyl)-L-amino acid + Cys-Gly. Glutathione + L-Amino acid <=> Cys-Gly + (5-L-Glutamyl)-L-amino acid (R01262, EC 2.3.2.2). Catalysed by gamma-glutamyltranspeptidase / glutathione hydrolase: ggt.
R-S-Glutathione => R-S-Cysteinylglycine + L-Glutamate. R-S-Glutathione + H2O <=> R-S-Cysteinylglycine + L-Glutamate (R03916, EC 2.3.2.2). Catalysed by gamma-glutamyltranspeptidase / glutathione hydrolase: ggt.
R-S-Cysteinylglycine => S-Substituted L-cysteine + Glycine. R-S-Cysteinylglycine + H2O <=> S-Substituted L-cysteine + Glycine (R04951, EC 3.4.11.2, 3.4.13.-). Catalysed by aminopeptidase N: P8625_04055; dipeptidase D: P8625_00775.
NADP+ => NADPH. Isocitrate + NADP+ <=> 2-Oxoglutarate + CO2 + NADPH + H+ (R00267, EC 1.1.1.42). Catalysed by isocitrate dehydrogenase: P8625_01430, P8625_02985.
Putrescine => Spermidine. S-Adenosylmethioninamine + Putrescine <=> 5'-Methylthioadenosine + Spermidine (R01920, EC 2.5.1.16). Catalysed by spermidine synthase: P8625_15895.
Cadaverine => Aminopropylcadaverine. S-Adenosylmethioninamine + Cadaverine <=> 5'-Methylthioadenosine + Aminopropylcadaverine (R08359, EC 2.5.1.16). Catalysed by spermidine synthase: P8625_15895.

Name of this pathway: Glutathione metabolism - Tenacibaculum tangerinum
KEGG pathway ttg00480
Class: Metabolism > Metabolism of other amino acids
